Organism: Aureobasidium pullulans EXF-150. Proteins placed by automatic annotation (unreviewed entries).

Sub-pathway: glycerone phosphate from glycerol (oxidative route)
Step 2 of 2: glycerone kinase (EC 2.7.1.29); triokinase (EC 2.7.1.28). Genes: M438DRAFT_400391 (A0A074X2R7), M438DRAFT_310853 (A0A074XSB2)
  dihydroxyacetone + ATP = dihydroxyacetone phosphate + ADP + H(+) [RHEA:15773]
  D-glyceraldehyde + ATP = D-glyceraldehyde 3-phosphate + ADP + H(+) [RHEA:13941]

Pathway: glycerol fermentation (polyol metabolism) in Aureobasidium pullulans EXF-150.
